L-methionine biosynthesis via de novo pathway in Paranoxybacillus vitaminiphilus

Class: Amino-acid biosynthesis. Proteins placed by automatic annotation (unreviewed entries).

Sub-pathway: L-homoserine from L-aspartate
Step 1 of 3: aspartate kinase (EC 2.7.2.4). Genes: B0I26_10517 (A0A327YJ87), B0I26_103291 (A0A327YLP9), B0I26_101386 (A0A327YUM2)
  L-aspartate + ATP = 4-phospho-L-aspartate + ADP [RHEA:23776]
Step 2 of 3: aspartate-semialdehyde dehydrogenase (EC 1.2.1.11). Genes: asd (B0I26_101385, A0A327YQK1)
  L-aspartate 4-semialdehyde + phosphate + NADP(+) = 4-phospho-L-aspartate + NADPH + H(+) [RHEA:24284]
Step 3 of 3: homoserine dehydrogenase (EC 1.1.1.3). Genes: B0I26_10971 (A0A327YC32)
  L-homoserine + NADP(+) = L-aspartate 4-semialdehyde + NADPH + H(+) [RHEA:15761]

Sub-pathway: L-methionine from L-homocysteine (MetH route)
Step 1 of 1: methionine synthase (EC 2.1.1.13). Genes: B0I26_106189 (A0A327YFD1)
  (6S)-5-methyl-5,6,7,8-tetrahydrofolate + L-homocysteine = (6S)-5,6,7,8-tetrahydrofolate + L-methionine [RHEA:11172]

Sub-pathway: O-acetyl-L-homoserine from L-homoserine
Step 1 of 1: homoserine O-acetyltransferase (EC 2.3.1.31). Genes: metAA (B0I26_10884, A0A327YKW3)
  L-homoserine + acetyl-CoA = O-acetyl-L-homoserine + CoA [RHEA:13701]
